Organism: Photobacterium sanctipauli. Proteins placed by automatic annotation (unreviewed entries).

Sub-pathway: 2-hydroxy-3-oxobutyl phosphate from D-ribulose 5-phosphate
Step 1 of 1: 3,4-dihydroxy-2-butanone-4-phosphate synthase (EC 4.1.99.12). Genes: ribB (C9I98_12075, A0A2T3NTR7), ribB (C9I98_09055, A0A2T3NV82), ribB (C9I98_06705, A0A2T3NW80)
  D-ribulose 5-phosphate = (2S)-2-hydroxy-3-oxobutyl phosphate + formate + H(+) [RHEA:18457]

Sub-pathway: 5-amino-6-(D-ribitylamino)uracil from GTP
Step 1 of 4: GTP cyclohydrolase II (EC 3.5.4.25). Genes: ribA (C9I98_05225, A0A2T3NYJ4)
  GTP + 4 H2O = 2,5-diamino-6-hydroxy-4-(5-phosphoribosylamino)-pyrimidine + formate + 2 phosphate + 3 H(+) [RHEA:23704]
Step 1 of 4: GTP cyclohydrolase II (EC 3.5.4.25). Genes: ribA (C9I98_07025, A0A2T3NWC4)
  GTP + 4 H2O = 2,5-diamino-6-hydroxy-4-(5-phosphoribosylamino)-pyrimidine + formate + 2 phosphate + 3 H(+) [RHEA:23704]
  5-amino-6-(5-phospho-D-ribosylamino)uracil + H2O = 5,6-diaminouracil + D-ribose 5-phosphate [RHEA:55020]
  2,5-diamino-6-hydroxy-4-(5-phosphoribosylamino)-pyrimidine + H2O = 2,5,6-triamino-4-hydroxypyrimidine + D-ribose 5-phosphate [RHEA:23436]
Step 2 of 4: diaminohydroxyphosphoribosylaminopyrimidine deaminase (EC 3.5.4.26); 5-amino-6-(5-phosphoribosylamino)uracil reductase (EC 1.1.1.193). Genes: C9I98_12085 (A0A2T3NTT5)
  2,5-diamino-6-hydroxy-4-(5-phosphoribosylamino)-pyrimidine + H2O + H(+) = 5-amino-6-(5-phospho-D-ribosylamino)uracil + NH4(+) [RHEA:21868]
  5-amino-6-(5-phospho-D-ribitylamino)uracil + NADP(+) = 5-amino-6-(5-phospho-D-ribosylamino)uracil + NADPH + H(+) [RHEA:17845]

Sub-pathway: riboflavin from 2-hydroxy-3-oxobutyl phosphate and 5-amino-6-(D-ribitylamino)uracil
Step 1 of 2: 6,7-dimethyl-8-ribityllumazine synthase (EC 2.5.1.78). Genes: ribH (C9I98_12070, A0A2T3NTQ4)
  (2S)-2-hydroxy-3-oxobutyl phosphate + 5-amino-6-(D-ribitylamino)uracil = 6,7-dimethyl-8-(1-D-ribityl)lumazine + phosphate + 2 H2O + H(+) [RHEA:26152]

Pathway: riboflavin biosynthesis (cofactor biosynthesis) in Photobacterium sanctipauli.
